Folate metabolism in Corynebacterium variabile DSM 44702
Subsystem of AGORA2 Corynebacterium variabile DSM 44702, a genome-scale metabolic model of Corynebacterium variabile DSM 44702, version 2.01. It holds 21 reactions and 16 genes.

- chorismate + L-glutamine => 4-amino-4-deoxychorismate + L-glutamate in the cytosol. 4-amino-4-deoxychorismate synthase (EC 2.6.1.85), encoded by (CVAR_RS03125 or CVAR_RS00325) or CVAR_RS00325 or CVAR_RS03125. MetaNetX MNXR30623.
- 4-amino-4-deoxychorismate => 4-Aminobenzoate + H+ + Pyruvate in the cytosol. 4-aminobenzoate synthase (EC 4.1.3.38), encoded by CVAR_RS03040. MetaNetX MNXR467.
- 2-Amino-4-hydroxy-6-hydroxymethyl-7,8-dihydropteridine + 4-Aminobenzoate => Dihydropteroate + H2O in the cytosol. dihydropteroate synthase (EC 2.5.1.15), encoded by CVAR_RS02575. MetaNetX MNXR1587.
- ATP + Dihydropteroate + L-glutamate => ADP + 7,8-Dihydrofolate + H+ + phosphate in the cytosol. dihydrofolate synthase (EC 6.3.2.12), encoded by CVAR_RS04885 and CVAR_RS04885. MetaNetX MNXR32670.
- 7,8-Dihydrofolate + NADP+ <=> Folate + NADPH in the cytosol. dihydrofolate reductase (EC 1.5.1.3), encoded by CVAR_RS03470 or CVAR_RS03250 or CVAR_RS07405. MetaNetX MNXR2269.
- 7,8-Dihydrofolate + H+ + NADPH <=> NADP+ + 5,6,7,8-Tetrahydrofolate in the cytosol. Dihydrofolate Reductase (EC 1.5.1.3), encoded by CVAR_RS03470 or CVAR_RS03250 or CVAR_RS07405. Rhea 15012; KEGG R00939; MetaNetX MNXR97401.
- ATP + L-glutamate + 5,6,7,8-Tetrahydrofolate => ADP + H+ + phosphate + Tetrahydrofolyl-[Glu](2) in the cytosol. TetrahydrofolateL-glutamate gamma-ligase (ADP-forming) (EC 6.3.2.17), encoded by CVAR_RS04885 and CVAR_RS04885. MetaNetX MNXR82872.
- 2-Amino-4-hydroxy-6-hydroxymethyl-7,8-dihydropteridine diphosphate + 4-Aminobenzoate => Dihydropteroate + Diphosphate in the cytosol. dihydropteroate synthase (EC 2.5.1.15), encoded by CVAR_RS02575. MetaNetX MNXR69004.
- 10-Formyltetrahydrofolate + ATP + 4 L-glutamate => 10-formyltetrahydrofolate-[Glu](5) + ADP + 3 H2O + H+ + phosphate in the cytosol. Folylpolyglutamate Synthetase (10Fthf) (EC 6.3.2.17), encoded by CVAR_RS04885 and CVAR_RS04885. MetaNetX MNXR81305.
- 7,8-dihydroneopterin 3-triphosphate(4-) + 3 H2O => Dihydroneopterin + 2 H+ + 3 phosphate in the cytosol. alkaline phosphatase (Dihydroneopterin) (EC 3.1.3.1), encoded by CVAR_RS00820. MetaNetX MNXR603.
- Dihydroneopterin => 2-Amino-4-hydroxy-6-hydroxymethyl-7,8-dihydropteridine + glycolaldehyde in the cytosol. dihydroneopterin aldolase (EC 4.1.2.25), encoded by CVAR_RS02580. MetaNetX MNXR1567.
- 2-Amino-4-hydroxy-6-hydroxymethyl-7,8-dihydropteridine + ATP => 2-Amino-4-hydroxy-6-hydroxymethyl-7,8-dihydropteridine diphosphate + AMP + H+ in the cytosol. 2-amino-4-hydroxy-6-hydroxymethyldihydropteridine diphosphokinase (EC 2.7.6.3), encoded by CVAR_RS02585. MetaNetX MNXR55638.
- 5-formyltetrahydrofolate(2-) + ATP => ADP + 5,10-Methenyltetrahydrofolate + phosphate in the cytosol. 5-Formethyltetrahydrofolate Cyclo-Ligase (EC 6.3.3.2), encoded by CVAR_RS10825. Rhea 10491; KEGG R02301; MetaNetX MNXR99668.
- H2O + 5,10-Methenyltetrahydrofolate <=> 10-Formyltetrahydrofolate + H+ in the cytosol. Methenyltetrahydrofolate Cyclohydrolase (EC 3.5.4.9), encoded by CVAR_RS11790 and CVAR_RS11790. Rhea 23703; KEGG R01655; MetaNetX MNXR101748.
- 10-Formyltetrahydrofolate + H2O => Formate + H+ + 5,6,7,8-Tetrahydrofolate in the cytosol. formyltetrahydrofolate deformylase (EC 3.5.1.10), encoded by CVAR_RS04790. MetaNetX MNXR2317.
- 5,10-Methylenetetrahydrofolate + NADP+ <=> 5,10-Methenyltetrahydrofolate + NADPH in the cytosol. Methylenetetrahydrofolate Dehydrogenase (NADP) (EC 1.5.1.5), encoded by CVAR_RS11790 and CVAR_RS11790. Rhea 22815; KEGG R01220; MetaNetX MNXR101749.
- 5-Methyltetrahydrofolate + NADP+ <=> 2 H+ + 5,10-Methylenetetrahydrofolate + NADPH in the cytosol. methylenetetrahydrofolate reductase NADPH2 (EC 1.5.1.20), encoded by CVAR_RS06130. MetaNetX MNXR3645.
- GTP + H2O => Formamidopyrimidine nucleoside triphosphate in the cytosol. GTP 7, 8-8, 9-Dihydrolase (EC 3.5.4.16), encoded by CVAR_RS02570. MetaNetX MNXR2834.
- Formamidopyrimidine nucleoside triphosphate + H2O => 2,5-Diaminopyrimidine nucleoside triphosphate + Formate + H+ in the cytosol. Formamidopyrimidine Nucleoside Triphosphate 7, 8-8, 9-Dihydrolase (EC 3.5.4.16), encoded by CVAR_RS02570. MetaNetX MNXR85297.
- 2,5-Diaminopyrimidine nucleoside triphosphate => 2,5-Diamino-6-(5-triphosphoryl-3,4-trihydroxy-2-oxopentyl)- amino-4-oxopyrimidine in the cytosol. GTP 7, 8-8, 9-Dihydrolase (EC 3.5.4.16), encoded by CVAR_RS02570. MetaNetX MNXR74388.
- 7,8-dihydroneopterin 3-triphosphate(4-) + H2O => 2,5-Diamino-6-(5-triphosphoryl-3,4-trihydroxy-2-oxopentyl)- amino-4-oxopyrimidine in the cytosol. 2-Amino-4-Hydroxy-6- (Erythro-1, 2, 3-Trihydroxypropyl) Dihydropteridine Triphosphate 7, 8-8, 9-Dihydrolase (EC 3.5.4.16), encoded by CVAR_RS02570. MetaNetX MNXR74304.

Genes: CVAR_RS03040, CVAR_RS03125, CVAR_RS00325, CVAR_RS00820, CVAR_RS03470, CVAR_RS03250, CVAR_RS07405, CVAR_RS04885, CVAR_RS02580, CVAR_RS02575, CVAR_RS10825, CVAR_RS04790, CVAR_RS02585, CVAR_RS06130, CVAR_RS11790, CVAR_RS02570